XMP biosynthesis via de novo pathway in Agrobacterium tomkonis CFBP 6623

Class: Purine metabolism. Proteins placed by automatic annotation (unreviewed entries).

Sub-pathway: XMP from IMP
Step 1 of 1: IMP dehydrogenase (EC 1.1.1.205). Genes: guaB (AGR3A_Cc420071, A0A1S7Q8I5)
  IMP + NAD(+) + H2O = XMP + NADH + H(+) [RHEA:11708]
